Pathway: C5-Branched dibasic acid metabolism - Alteromonas naphthalenivorans
KEGG pathway alt00660
Organism: Alteromonas naphthalenivorans (Prokaryotes > Bacteria > other Gammaproteobacteria > Alteromonas)
Genes are placed on KEGG's reference pathway by orthology. The organism may not use every step.
Class: Metabolism > Carbohydrate metabolism

Isoleucine biosynthesis, pyruvate => 2-oxobutanoate (module M00535, partly present):
(1) Pyruvate => (R)-2-Methylmalate. Reaction R07399. No gene is listed for this step.
(2) (R)-2-Methylmalate <=> 2-Methylmaleate. (R)-2-Methylmalate <=> 2-Methylmaleate + H2O (R03896, EC 4.2.1.35). Catalysed by 3-isopropylmalate/(R)-2-methylmalate dehydratase large subunit: ambt_14010; 3-isopropylmalate/(R)-2-methylmalate dehydratase small subunit: leuD (ambt_14015).
(3) 2-Methylmaleate <=> D-erythro-3-Methylmalate. 2-Methylmaleate + H2O <=> D-erythro-3-Methylmalate (R03898, EC 4.2.1.35). Catalysed by 3-isopropylmalate/(R)-2-methylmalate dehydratase large subunit: ambt_14010; 3-isopropylmalate/(R)-2-methylmalate dehydratase small subunit: leuD.
(4) D-erythro-3-Methylmalate <=> 2-Oxobutanoate. 2-Oxobutanoate + CO2 + NADH + H+ <=> D-erythro-3-Methylmalate + NAD+ (R00994, EC 1.1.1.85). Catalysed by 3-isopropylmalate dehydrogenase: ambt_14005.

Further reactions:
- Pyruvate => Parapyruvate. Parapyruvate <=> 2 Pyruvate (R00008, EC 4.1.3.17). Catalysed by 4-hydroxy-4-methyl-2-oxoglutarate aldolase: ambt_19680.
- Pyruvate => (S)-2-Acetolactate. (S)-2-Acetolactate + CO2 <=> 2 Pyruvate (R00226, EC 2.2.1.6). Catalysed by acetolactate synthase I/II/III large subunit: ambt_19825, ambt_15930; acetolactate synthase I/III small subunit: ambt_15925.
- Itaconate <=> Itaconyl-CoA. ATP + Itaconate + CoA <=> ADP + Orthophosphate + Itaconyl-CoA (R02404, EC 6.2.1.5). Catalysed by succinyl-CoA synthetase alpha subunit: ambt_07590; succinyl-CoA synthetase beta subunit: ambt_07585.
